# External stimuli response > toxic compounds > arsenic

Organism: Panicum hallii
Source: MapMan bin assignment (PLAZA 5.0)

External stimuli response > toxic compounds > arsenic > arsenate reductase (ACR2) (2):
Pahal.9G397000, Pahal.9G637900

External stimuli response > toxic compounds > arsenic > arsenate reductase (HAC) (6):
- Pahal.1G001900
- Pahal.1G002000
- Pahal.1G041100
- Pahal.2G258000
- Pahal.4G009800
- Pahal.4G010000

External stimuli response > toxic compounds > arsenic > glutathione-mediated detoxification (5):
- Pahal.9G508000
- Pahal.9G508100
- Pahal.5G516200
- Pahal.5G516000
- Pahal.9G507900

External stimuli response > toxic compounds > arsenic > vacuolar sequestration (1):
Pahal.7G294700

Identifier: 26.7.2
Parent bin: External stimuli response > toxic compounds
Child terms with annotated genes: External stimuli response > toxic compounds > arsenic > arsenate reductase (ACR2) (2); External stimuli response > toxic compounds > arsenic > arsenate reductase (HAC) (6); External stimuli response > toxic compounds > arsenic > glutathione-mediated detoxification (5); External stimuli response > toxic compounds > arsenic > vacuolar sequestration (1)
